5-phospho-alpha-D-ribose 1-diphosphate biosynthesis in Falsiroseomonas bella

Class: Metabolic intermediate biosynthesis. Proteins placed by automatic annotation (unreviewed entries).

Sub-pathway: 5-phospho-alpha-D-ribose 1-diphosphate from D-ribose 5-phosphate (route I)
Step 1 of 1: ribose-phosphate diphosphokinase (EC 2.7.6.1). Genes: prs (DFH01_08475, A0A317FFU5)
  D-ribose 5-phosphate + ATP = 5-phospho-alpha-D-ribose 1-diphosphate + AMP + H(+) [RHEA:15609]

Sub-pathway: 5-phospho-alpha-D-ribose 1-diphosphate from D-ribose 5-phosphate (route II)
Step 3 of 3: ribose 1,5-bisphosphate phosphokinase (EC 2.7.4.23). Genes: phnN (DFH01_14190, A0A317FE62)
  alpha-D-ribose 1,5-bisphosphate + ATP = 5-phospho-alpha-D-ribose 1-diphosphate + ADP [RHEA:20109]

Not placed at a step:
Member: phosphopentomutase (EC 5.4.2.7). Genes: deoB (DFH01_09030, A0A317FEM9)
  2-deoxy-alpha-D-ribose 1-phosphate = 2-deoxy-D-ribose 5-phosphate [RHEA:27658]
  alpha-D-ribose 1-phosphate = D-ribose 5-phosphate [RHEA:18793]
